Organism: Aegilops tauschii
Source: MapMan bin assignment (PLAZA 5.0)

Genes assigned to this bin (1):
- AET4Gv20738700

MapMan bin: Cytoskeleton organisation > microfilament network > actin polymerisation > SCAR/WAVE ARP2/3-activating complex > component PIROGI
Identifier: 20.2.2.2.1
Parent bin: Cytoskeleton organisation > microfilament network > actin polymerisation > SCAR/WAVE ARP2/3-activating complex
